One subsystem of EMBL GEMs Bacillus methanolicus MGA3, a genome-scale metabolic model of Bacillus methanolicus MGA3: 22 reactions and 12 genes.
The model file names no subsystems; reactions are grouped by the subsystem or pathway that their identifiers have in BiGG, VMH, KEGG or MetaCyc, so a group may be only a fragment of its pathway.

reaction | equation | compartment | EC | gene rule | PMID
Cadmium (+2) transport in via permease (no H+) | Cadmium [periplasm] => Cadmium [cytosol] | several | - | - | -
Chloride transport out via proton antiport (2:1) (periplasm) | H+ [cytosol] + 2 Chloride [periplasm] => 2 Chloride [cytosol] + H+ [periplasm] | several | - | - | -
Cuprous Oxidase (Cu+1) | 4 Cu+ + 4 H+ + O2 => 4 Cu2+ + 2 H2O | periplasm | 1.16.3 | WP_003349937.1 or WP_004434443.1 | -
Copper transport in via permease (no H+) | Cu2+ [periplasm] => Cu2+ [cytosol] | several | - | - | -
Enterochelin Esterase | Enterochelin + 3 H2O => 3 2,3-dihydroxybenzoylserine + 3 H+ | cytosol | 3.1.1 | - | -
FMNH2-dependent monooxygenase | Reduced FMN + Isethionic acid + O2 => FMN + Glycolaldehyde + H+ + H2O + Sulfite | cytosol | 1.14.14.5 | WP_004433940.1 | -
FMNH2-dependent monooxygenase (methanesulfonate) | Reduced FMN + Methanesulfonate + O2 => Formaldehyde + FMN + H+ + H2O + Sulfite | cytosol | 1.14.14.5 | WP_004433940.1 | -
FMNH2-dependent monooxygenase (ethanesulfonate) | Ethanesulfonate + Reduced FMN + O2 => Acetaldehyde + FMN + H+ + H2O + Sulfite | cytosol | - | WP_004433940.1 | -
FMNH2-dependent monooxygenase (butanesulfonate) | Butanesulfonate + Reduced FMN + O2 => Butanal + FMN + H+ + H2O + Sulfite | cytosol | 1.14.14.5 | WP_004433940.1 | -
FMNH2-dependent monooxygenase (sulfoacetate) | Reduced FMN + O2 + Sulfoacetate => FMN + Glyoxylate + H+ + H2O + Sulfite | cytosol | - | WP_004433940.1 | -
Iron (II) transport via ABC system (periplasm) | ATP [cytosol] + H2O [cytosol] + Fe2+ [periplasm] => ADP [cytosol] + Fe2+ [cytosol] + H+ [cytosol] + Phosphate [cytosol] | several | - | WP_003347061.1 or WP_004435994.1 | -
Ferroxidase | 4 Fe2+ + 4 H+ + O2 => 4 Fe3+ + 2 H2O | periplasm | 1.16.3.1 | WP_003349937.1 or WP_004434443.1 | -
Potassium transport out via proton antiport (periplasm) | Potassium [cytosol] + H+ [periplasm] => H+ [cytosol] + Potassium [periplasm] | several | - | WP_003348236.1 | -
Magnesium (Mg+2) ABC transporter (ubtake, periplasm) | ATP [cytosol] + H2O [cytosol] + Magnesium [periplasm] => ADP [cytosol] + H+ [cytosol] + Magnesium [cytosol] + Phosphate [cytosol] | several | 3.6.3.2 | WP_003349775.1 | -
Molybdate transport via ABC system (periplasm) | ATP [cytosol] + H2O [cytosol] + Molybdate [periplasm] => ADP [cytosol] + H+ [cytosol] + Molybdate [cytosol] + Phosphate [cytosol] | several | 3.6.3.29 | WP_004433898.1 and WP_004433900.1 and WP_004433902.1 and WP_004433904.1 | -
Nitrious oxide transport (diffusion) | Nitrous oxide [periplasm] <=> Nitrous oxide [cytosol] | several | - | none (spontaneous) | -
Sodium transport out via proton antiport (cytoplasm to periplasm) | Sodium [cytosol] + H+ [periplasm] => H+ [cytosol] + Sodium [periplasm] | several | - | WP_003348236.1 or WP_004434566.1 | -
Ammonia reversible transport (periplasm) | Ammonium [periplasm] <=> Ammonium [cytosol] | several | - | none (spontaneous) | -
Nitrate transport in via nitrite antiport (periplasm) | Nitrite [cytosol] + Nitrate [periplasm] => Nitrate [cytosol] + Nitrite [periplasm] | several | - | - | -
O2 transport via diffusion (periplasm) | O2 [periplasm] <=> O2 [cytosol] | several | - | none (spontaneous) | -
Sulfate transport via ABC system (periplasm) | ATP [cytosol] + H2O [cytosol] + Sulfate [periplasm] => ADP [cytosol] + H+ [cytosol] + Phosphate [cytosol] + Sulfate [cytosol] | several | 3.6.3.25 | WP_004433898.1 and WP_004433900.1 and WP_004433902.1 and WP_004433904.1 | -
Thiosulfate transport via ABC system (periplasm) | ATP [cytosol] + H2O [cytosol] + Thiosulfate [periplasm] => ADP [cytosol] + H+ [cytosol] + Phosphate [cytosol] + Thiosulfate [cytosol] | several | 3.6.3.25 | WP_004433898.1 and WP_004433900.1 and WP_004433902.1 and WP_004433904.1 | -

Subsystem: Inorganic Ion Transport and Metabolism